Organism: Sporomusa malonica. Proteins placed by automatic annotation (unreviewed entries).

Sub-pathway: CO(2) and NH(3) from carbamoyl phosphate
Step 1 of 1: carbamate kinase (EC 2.7.2.2). Genes: SAMN04488500_105130 (A0A1W2A726), SAMN04488500_11730 (A0A1W2DNX9)
  hydrogencarbonate + NH4(+) + ATP = carbamoyl phosphate + ADP + H2O + H(+) [RHEA:10152]

Pathway: carbamoyl phosphate degradation (metabolic intermediate metabolism) in Sporomusa malonica.
